Protein glycosylation in Caldichromatium japonicum

Class: Protein modification. Proteins placed by automatic annotation (unreviewed entries).

Other members. Genes: GWK36_09525 (A0A6G7VEF7), GWK36_11430 (A0A6G7VEI9), GWK36_10560 (A0A6G7VEP9)
